Acetyl-CoA biosynthesis in Denitratisoma oestradiolicum

Class: Metabolic intermediate biosynthesis. Proteins placed by automatic annotation (unreviewed entries).

Sub-pathway: acetyl-CoA from acetate
Step 1 of 2: acetate kinase (EC 2.7.2.1). Genes: ackA (DENOEST_2276, A0A6S6XZ32)
  acetate + ATP = acetyl phosphate + ADP [RHEA:11352]
